A KEGG organism pathway
Organism: Thiocystis violascens (Prokaryotes > Bacteria > other Gammaproteobacteria > Thiocystis)
Genes are placed on KEGG's reference pathway by orthology. The organism may not use every step.

[Reaction sequence 1 (genes listed for only part of it)]
1) Nitrate => Nitrite. Nitrite + Acceptor + H2O <=> Nitrate + Reduced acceptor (R00798, EC 1.7.99.-). Catalysed by nitrate reductase (cytochrome): Thivi_4245; nitrate reductase (cytochrome), electron transfer subunit: Thivi_4242. Alternatively: 2 Ferrocytochrome + Nitrate <=> 2 Ferricytochrome + Nitrite + H2O (R03071, EC 1.9.6.1). Catalysed by nitrate reductase (cytochrome): Thivi_4245.
2) Nitrite => Ammonia. Reaction R00787 or R05712. No gene is listed for this step.

[Further reactions]
Nitrogen => Ammonia. 16 ATP + Nitrogen + 8 Reduced ferredoxin + 8 H+ + 16 H2O <=> 16 Orthophosphate + 16 ADP + 8 Oxidized ferredoxin + 2 Ammonia + Hydrogen (R05185, EC 1.18.6.1). Catalysed by nitrogenase molybdenum-iron protein alpha chain: Thivi_3648; nitrogenase iron protein NifH: Thivi_3647; nitrogenase molybdenum-iron protein beta chain: Thivi_1645, Thivi_3649.
Hydroxylamine => Nitrite. Hydroxylamine + H2O + 4 Ferricytochrome c <=> Nitrite + 4 Ferrocytochrome c + 5 H+ (R10164, EC 1.7.2.6). Catalysed by hydroxylamine dehydrogenase: Thivi_1285, Thivi_1727.
Nitric oxide => Nitrous oxide. 2 Nitric oxide + 2 Ferrocytochrome c + 2 H+ <=> Nitrous oxide + 2 Ferricytochrome c + H2O (R00294, EC 1.7.2.5). Catalysed by nitric oxide reductase subunit B: Thivi_3685.
Ammonia => L-Glutamine. ATP + L-Glutamate + Ammonia <=> ADP + Orthophosphate + L-Glutamine (R00253, EC 6.3.1.2). Catalysed by glutamine synthetase: Thivi_2797.
L-Glutamate <=> Ammonia. L-Glutamate + NADP+ + H2O <=> 2-Oxoglutarate + Ammonia + NADPH + H+ (R00248, EC 1.4.1.13). Catalysed by glutamate synthase (NADPH) large chain: Thivi_2860; glutamate synthase (NADPH) small chain: Thivi_2861.
L-Glutamine => L-Glutamate. 2 L-Glutamate + NADP+ <=> L-Glutamine + 2-Oxoglutarate + NADPH + H+ (R00114, EC 1.4.1.13). Catalysed by glutamate synthase (NADPH) large chain: Thivi_2860; glutamate synthase (NADPH) small chain: Thivi_2861.
CO2 => HCO3-. HCO3- + H+ <=> CO2 + H2O (R10092, EC 4.2.1.1). Catalysed by carbonic anhydrase: Thivi_2974; carbonic anhydrase: Thivi_1754, Thivi_4491.
Hydroxylamine => Ammonia. Ammonia + NAD+ + H2O <=> Hydroxylamine + NADH + H+ (R00143, EC 1.7.99.1). Catalysed by hydroxylamine reductase: Thivi_3818.

The pathway described above: Nitrogen metabolism - Thiocystis violascens
KEGG pathway tvi00910
Class: Metabolism > Energy metabolism

[Modules complete in this genome]
Nitrogen fixation, nitrogen => ammonia (M00175)
